# Fatty acid degradation - Natronorubrum aibiense
KEGG pathway nas00071
Organism: Natronorubrum aibiense (Prokaryotes > Archaea > Methanobacteriota > Natronorubrum)
Projected from a reference pathway through KEGG orthologs, so not all of it need apply to this organism.
Class: Metabolism > Lipid metabolism

beta-Oxidation (module M00087, partly present):
1. Palmitoyl-CoA => trans-Hexadec-2-enoyl-CoA. Palmitoyl-CoA + FAD <=> trans-Hexadec-2-enoyl-CoA + FADH2 (R01279, EC 1.3.8.7). Catalysed by acyl-CoA dehydrogenase: GCU68_04220, GCU68_16475, GCU68_20765, GCU68_06285, GCU68_02215.
2. trans-Hexadec-2-enoyl-CoA <=> (S)-3-Hydroxyhexadecanoyl-CoA. Reaction R04738. No gene is listed for this step.
3. (S)-3-Hydroxyhexadecanoyl-CoA <=> 3-Oxopalmitoyl-CoA. Reaction R04737. No gene is listed for this step.
4. 3-Oxopalmitoyl-CoA <=> Tetradecanoyl-CoA + Acetyl-CoA. Tetradecanoyl-CoA + Acetyl-CoA <=> CoA + 3-Oxopalmitoyl-CoA (R03991, EC 2.3.1.16). Catalysed by acetyl-CoA acyltransferase: GCU68_04615, GCU68_17850, GCU68_16470.
5. Tetradecanoyl-CoA => trans-Tetradec-2-enoyl-CoA. Tetradecanoyl-CoA + FAD <=> trans-Tetradec-2-enoyl-CoA + FADH2 (R03990, EC 1.3.8.7). Catalysed by acyl-CoA dehydrogenase: GCU68_04220, GCU68_16475, GCU68_20765, GCU68_06285, GCU68_02215.
6. trans-Tetradec-2-enoyl-CoA <=> (S)-3-Hydroxytetradecanoyl-CoA. Reaction R04740. No gene is listed for this step.
7. (S)-3-Hydroxytetradecanoyl-CoA <=> 3-Oxotetradecanoyl-CoA. Reaction R04739. No gene is listed for this step.
8. 3-Oxotetradecanoyl-CoA <=> Lauroyl-CoA + Acetyl-CoA. Lauroyl-CoA + Acetyl-CoA <=> CoA + 3-Oxotetradecanoyl-CoA (R03858, EC 2.3.1.16). Catalysed by acetyl-CoA acyltransferase: GCU68_04615, GCU68_17850, GCU68_16470.
9. Lauroyl-CoA => 2-trans-Dodecenoyl-CoA. Lauroyl-CoA + FAD <=> 2-trans-Dodecenoyl-CoA + FADH2 (R03857, EC 1.3.8.7). Catalysed by acyl-CoA dehydrogenase: GCU68_04220, GCU68_16475, GCU68_20765, GCU68_06285, GCU68_02215.
10. 2-trans-Dodecenoyl-CoA <=> (S)-3-Hydroxydodecanoyl-CoA. Reaction R04170. No gene is listed for this step.
11. (S)-3-Hydroxydodecanoyl-CoA <=> 3-Oxododecanoyl-CoA. Reaction R04741. No gene is listed for this step.
12. 3-Oxododecanoyl-CoA <=> Decanoyl-CoA + Acetyl-CoA. Decanoyl-CoA + Acetyl-CoA <=> CoA + 3-Oxododecanoyl-CoA (R04742, EC 2.3.1.16). Catalysed by acetyl-CoA acyltransferase: GCU68_04615, GCU68_17850, GCU68_16470.
13. Decanoyl-CoA => trans-Dec-2-enoyl-CoA. Decanoyl-CoA + FAD <=> trans-Dec-2-enoyl-CoA + FADH2 (R04754, EC 1.3.8.7). Catalysed by acyl-CoA dehydrogenase: GCU68_04220, GCU68_16475, GCU68_20765, GCU68_06285, GCU68_02215.
14. trans-Dec-2-enoyl-CoA <=> (S)-Hydroxydecanoyl-CoA. Reaction R04744. No gene is listed for this step.
15. (S)-Hydroxydecanoyl-CoA <=> 3-Oxodecanoyl-CoA. Reaction R04743. No gene is listed for this step.
16. 3-Oxodecanoyl-CoA <=> Octanoyl-CoA + Acetyl-CoA. Octanoyl-CoA + Acetyl-CoA <=> CoA + 3-Oxodecanoyl-CoA (R03778, EC 2.3.1.16). Catalysed by acetyl-CoA acyltransferase: GCU68_04615, GCU68_17850, GCU68_16470.
17. Octanoyl-CoA => trans-Oct-2-enoyl-CoA. Octanoyl-CoA + FAD <=> trans-Oct-2-enoyl-CoA + FADH2 (R03777, EC 1.3.8.7). Catalysed by acyl-CoA dehydrogenase: GCU68_04220, GCU68_16475, GCU68_20765, GCU68_06285, GCU68_02215.
18. trans-Oct-2-enoyl-CoA <=> (S)-3-Hydroxyoctanoyl-CoA. Reaction R04746. No gene is listed for this step.
19. (S)-3-Hydroxyoctanoyl-CoA <=> 3-Oxooctanoyl-CoA. Reaction R04745. No gene is listed for this step.
20. 3-Oxooctanoyl-CoA <=> Hexanoyl-CoA + Acetyl-CoA. Hexanoyl-CoA + Acetyl-CoA <=> CoA + 3-Oxooctanoyl-CoA (R04747, EC 2.3.1.16). Catalysed by acetyl-CoA acyltransferase: GCU68_04615, GCU68_17850, GCU68_16470.
21. Hexanoyl-CoA => trans-Hex-2-enoyl-CoA. Hexanoyl-CoA + FAD <=> trans-Hex-2-enoyl-CoA + FADH2 (R04751, EC 1.3.8.7). Catalysed by acyl-CoA dehydrogenase: GCU68_04220, GCU68_16475, GCU68_20765, GCU68_06285, GCU68_02215.
22. trans-Hex-2-enoyl-CoA <=> (S)-Hydroxyhexanoyl-CoA. Reaction R04749. No gene is listed for this step.
23. (S)-Hydroxyhexanoyl-CoA <=> 3-Oxohexanoyl-CoA. Reaction R04748. No gene is listed for this step.
24. 3-Oxohexanoyl-CoA <=> Butanoyl-CoA + Acetyl-CoA. Acetyl-CoA + Butanoyl-CoA <=> CoA + 3-Oxohexanoyl-CoA (R01177, EC 2.3.1.16, 2.3.1.9). Catalysed by acetyl-CoA C-acetyltransferase: GCU68_15480, GCU68_10430, GCU68_19425, GCU68_19440, GCU68_20740, GCU68_20405, GCU68_06700; acetyl-CoA acyltransferase: GCU68_04615, GCU68_17850, GCU68_16470.
25. Butanoyl-CoA => Crotonoyl-CoA. Butanoyl-CoA + FAD <=> FADH2 + Crotonoyl-CoA (R01175, EC 1.3.8.7). Catalysed by acyl-CoA dehydrogenase: GCU68_04220, GCU68_16475, GCU68_20765, GCU68_06285, GCU68_02215.
26. Crotonoyl-CoA <=> (S)-3-Hydroxybutanoyl-CoA. Reaction R03026. No gene is listed for this step.
27. (S)-3-Hydroxybutanoyl-CoA <=> Acetoacetyl-CoA. Reaction R01975. No gene is listed for this step.
28. Acetoacetyl-CoA <=> Acetyl-CoA. 2 Acetyl-CoA <=> CoA + Acetoacetyl-CoA (R00238, EC 2.3.1.16, 2.3.1.9). Catalysed by acetyl-CoA C-acetyltransferase: GCU68_15480, GCU68_10430, GCU68_19425, GCU68_19440, GCU68_20740, GCU68_20405, GCU68_06700; acetyl-CoA acyltransferase: GCU68_04615, GCU68_17850, GCU68_16470.

Further reactions:
- Hexadecanoic acid <=> Palmitoyl-CoA. ATP + Hexadecanoic acid + CoA <=> AMP + Palmitoyl-CoA + Diphosphate (R01280, EC 6.2.1.3). Catalysed by long-chain-fatty-acid---CoA ligase: GCU68_13795, GCU68_04660, GCU68_06800, GCU68_17860, GCU68_15610.
- Glutaryl-CoA => Crotonoyl-CoA. Glutaryl-CoA + FAD <=> FADH2 + Crotonoyl-CoA + CO2 (R02487, EC 1.3.8.6). Catalysed by glutaryl-CoA dehydrogenase: GCU68_19345, GCU68_08385, GCU68_17875.
- Aldehyde <=> Fatty acid. Aldehyde + NAD+ + H2O <=> Fatty acid + NADH + H+ (R00631, EC 1.2.1.3). Catalysed by aldehyde dehydrogenase (NAD+): GCU68_18690, GCU68_19795, GCU68_12300, GCU68_20040.

Modules complete in this genome:
- beta-Oxidation, acyl-CoA synthesis (M00086)
